One subsystem of EMBL GEMs Mycobacterium parmense DSM 44553, a genome-scale metabolic model of Mycobacterium parmense DSM 44553: 4 reactions and 5 genes.
The model file names no subsystems; reactions are grouped by the subsystem or pathway that their identifiers have in BiGG, VMH, KEGG or MetaCyc, so a group may be only a fragment of its pathway.

reaction | equation | compartment | EC | gene rule | PMID
Formate Dehydrogenase (ferrocytochrome c6) (periplasm) | Formate [cytosol] + 2 Ferricytochrome c6 [periplasm] => CO2 [cytosol] + H+ [cytosol] + 2 Ferrocytochrome c6 [periplasm] | several | - | - | -
Glycolate oxidase | Glycolate + O2 => Glyoxylate + Hydrogen peroxide | cytosol | 1.1.3.15 | WP_085269008.1 or WP_085271280.1 | -
Glyoxylate oxidase | Glyoxylate + H2O + NAD+ => 2 H+ + NADH + Oxalate | cytosol | - | WP_085271140.1 or WP_085271768.1 | -
Glyoxylate dehydrogenase | Glyoxylate + H2O + O2 => H+ + Hydrogen peroxide + Oxalate | cytosol | 1.2.3.5 | WP_085267948.1 | -

Genes: WP_085271140.1, WP_085271768.1, WP_085267948.1, WP_085269008.1, WP_085271280.1

Subsystem: Glyoxylate and dicarboxylate metabolism